Various types of N-glycan biosynthesis - Trichoderma asperellum
KEGG pathway tasp00513
Organism: Trichoderma asperellum (Eukaryotes > Fungi > Ascomycetes > Sordariomycetes)
Genes are placed on KEGG's reference pathway by orthology. The organism may not use every step.
Class: Metabolism > Glycan biosynthesis and metabolism

N-glycan biosynthesis, high-mannose type (module M00074, partly present)
(1) (Glc)2 (GlcNAc)2 (Man)9 (Asn)1 => (Glc)1 (GlcNAc)2 (Man)9 (Asn)1. H2O + G00171 <=> D-Glucose + G00010 (R05980, EC 3.2.1.207). Catalysed by mannosyl-oligosaccharide alpha-1,3-glucosidase: TrAFT101_008690 (36608181).
(2) (Glc)1 (GlcNAc)2 (Man)9 (Asn)1 => (GlcNAc)2 (Man)9 (Asn)1. H2O + G00010 <=> D-Glucose + G00011 (R05981, EC 3.2.1.207). Catalysed by mannosyl-oligosaccharide alpha-1,3-glucosidase: TrAFT101_008690.
(3) (GlcNAc)2 (Man)9 (Asn)1 => (GlcNAc)2 (Man)8 (Asn)1. H2O + G00011 <=> D-Mannose + G10694 (R06722, EC 3.2.1.209). Catalysed by endoplasmic reticulum Man9GlcNAc2 1,2-alpha-mannosidase: TrAFT101_007671 (36616778).
(4) (GlcNAc)2 (Man)8 (Asn)1 => (GlcNAc)2 (Man)5 (Asn)1. G10694 + 3 H2O <=> G00012 + 3 D-Mannose (R12479, EC 3.2.1.113). Catalysed by mannosyl-oligosaccharide alpha-1,2-mannosidase: TrAFT101_007087 (36608976), TrAFT101_003359 (36611578), TrAFT101_001455 (36611875), TrAFT101_002947 (36614432), TrAFT101_009332 (36617392), TrAFT101_009902 (36619306).
(5) (GlcNAc)2 (Man)5 (Asn)1 => (GlcNAc)2 (Man)9 (Asn)1. GDP-D-mannose + G10694 <=> GDP + G01813 (R08599, EC 2.4.1.232). Catalysed by alpha 1,6-mannosyltransferase: TrAFT101_009823 (36608430), TrAFT101_009279 (36617403).

Further reactions
- (Glc)3 (GlcNAc)2 (Man)9 (PP-Dol)1 + Protein asparagine => Dolichyl diphosphate + (Glc)3 (GlcNAc)2 (Man)9 (Asn)1. Protein asparagine + G00008 <=> Dolichyl diphosphate + G00009 (R05976, EC 2.4.99.18). Catalysed by dolichyl-diphosphooligosaccharide---protein glycosyltransferase: STT3 (36615627); dolichyl-diphosphooligosaccharide---protein glycosyltransferase subunit 1 (ribophorin I): TrAFT101_001632 (36608052); dolichyl-diphosphooligosaccharide---protein glycosyltransferase subunit 2 (ribophorin II): TrAFT101_012029 (36608470); dolichyl-diphosphooligosaccharide---protein glycosyltransferase subunit DAD1/OST2: TrAFT101_003755 (36607248); dolichyl-diphosphooligosaccharide---protein glycosyltransferase subunit 3/6: TrAFT101_003341 (36615722); dolichyl-diphosphooligosaccharide---protein glycosyltransferase subunit DDOST/WBP1: TrAFT101_010550 (36609695).
- UDP-N-acetyl-D-glucosamine + N-Acetyl-D-glucosaminyldiphosphodolichol <=> UDP + N,N'-Chitobiosyldiphosphodolichol (R05970, EC 2.4.1.141). Catalysed by beta-1,4-N-acetylglucosaminyltransferase: TrAFT101_006908 (36618400); beta-1,4-N-acetylglucosaminyltransferase: TrAFT101_004795 (36614150).
- GDP-D-mannose + N,N'-Chitobiosyldiphosphodolichol <=> GDP + G00003 (R05972, EC 2.4.1.142). Catalysed by beta-1,4-mannosyltransferase: TrAFT101_001157 (36611669).
- GDP-D-mannose + G00003 <=> GDP + G00004 (R05973, EC 2.4.1.132). Catalysed by alpha-1,3/alpha-1,6-mannosyltransferase: ALG2 (36610913).
- G00005 + GDP-D-mannose <=> G10526 + GDP (R06127, EC 2.4.1.131). Catalysed by alpha-1,2-mannosyltransferase: ALG11 (36617152).
- G10526 + GDP-D-mannose <=> G00006 + GDP (R06128, EC 2.4.1.131). Catalysed by alpha-1,2-mannosyltransferase: ALG11.
- GDP-D-mannose + G00004 <=> GDP + G00005 (R06238, EC 2.4.1.257). Catalysed by alpha-1,3/alpha-1,6-mannosyltransferase: ALG2.
- Dolichyl phosphate D-mannose + G00006 <=> Dolichyl phosphate + G10595 (R06258, EC 2.4.1.258). Catalysed by alpha-1,3-mannosyltransferase: ALG3 (36610945).
- Dolichyl phosphate D-mannose + G10596 <=> Dolichyl phosphate + G10597 (R06260, EC 2.4.1.260). Catalysed by alpha-1,6-mannosyltransferase: TrAFT101_007145 (36612250).
- Dolichyl phosphate D-mannose + G10597 <=> Dolichyl phosphate + G00007 (R06261, EC 2.4.1.261). Catalysed by alpha-1,2-mannosyltransferase: TrAFT101_007796 (36608843).

Interactions and regulation (reference wiring, genes placed by orthology)
- Key: -> activation, -| inhibition, => induced expression, =| repressed expression, --- binding, -+- dissociation, ..> indirect effect, -/- lost interaction, ... state change.
- TrAFT101_007671 is linked to TrAFT101_007087 group (TrAFT101_007087, TrAFT101_003359, TrAFT101_001455, TrAFT101_002947, TrAFT101_009332, TrAFT101_009902) (relation type not given)

Other genes on the map
- TrAFT101_003671 (36611486): mannan polymerase complexes MNN9 subunit [K05529; EC 2.4.1.232]
- TrAFT101_003631 (36607186): mannan polymerase II complex MNN10 subunit [K05531; EC 2.4.1.-]
- TrAFT101_010964 (36609368): mannan polymerase II complex MNN11 subunit [K05532; EC 2.4.1.-]
- ANP1 (36610688): mannan polymerase II complex ANP1 subunit [K05533; EC 2.4.1.-]
- TrAFT101_003453 (36609987): hexosaminidase [K12373; EC 3.2.1.52]
- TrAFT101_000378 (36610592): hexosaminidase [K12373; EC 3.2.1.52]
- TrAFT101_009537 (36612200): hexosaminidase [K12373; EC 3.2.1.52]

Modules complete in this genome
- N-glycosylation by oligosaccharyltransferase (M00072)
